Pathway: One carbon pool by folate - Desulfocapsa sulfexigens
KEGG pathway dsf00670
Organism: Desulfocapsa sulfexigens (Prokaryotes > Bacteria > Thermodesulfobacteriota > Desulfocapsa)
The steps and any description are KEGG's general ones. This genome's genes are matched to them by orthology.
Class: Metabolism > Metabolism of cofactors and vitamins

C1-unit interconversion, prokaryotes (module M00140, complete in this genome):
(1) Tetrahydrofolate <=> 5,10-Methylenetetrahydrofolate. 5,10-Methylenetetrahydrofolate + Glycine + H2O <=> Tetrahydrofolate + L-Serine (R00945, EC 2.1.2.1). Catalysed by glycine hydroxymethyltransferase: UWK_02573.
(2) 5,10-Methylenetetrahydrofolate <=> 5,10-Methenyltetrahydrofolate. 5,10-Methylenetetrahydrofolate + NADP+ <=> 5,10-Methenyltetrahydrofolate + NADPH (R01220, EC 1.5.1.5). Catalysed by methylenetetrahydrofolate dehydrogenase (NADP+) / methenyltetrahydrofolate cyclohydrolase: UWK_03165.
(3) 5,10-Methenyltetrahydrofolate <=> 10-Formyltetrahydrofolate. 5,10-Methenyltetrahydrofolate + H2O <=> 10-Formyltetrahydrofolate + H+ (R01655, EC 3.5.4.9). Catalysed by methylenetetrahydrofolate dehydrogenase (NADP+) / methenyltetrahydrofolate cyclohydrolase: UWK_03165.
(4) 10-Formyltetrahydrofolate <=> Tetrahydrofolate. Tetrahydrofolate + Formate + ATP <=> ADP + Orthophosphate + 10-Formyltetrahydrofolate (R00943, EC 6.3.4.3). Catalysed by formate--tetrahydrofolate ligase: UWK_02360.

Further reactions:
5-Methyltetrahydrofolate <=> Tetrahydrofolate. 5-Methyltetrahydrofolate + L-Homocysteine <=> Tetrahydrofolate + L-Methionine (R00946, EC 2.1.1.13). Catalysed by 5-methyltetrahydrofolate--homocysteine methyltransferase: UWK_02779, UWK_02780.
Dihydrofolate <=> Tetrahydrofolate. Tetrahydrofolate + NAD+ <=> Dihydrofolate + NADH + H+ (R00936, EC 1.5.1.3). Catalysed by dihydrofolate reductase: UWK_01490.
Dihydrofolate <=> Tetrahydrofolate. Tetrahydrofolate + NADP+ <=> Dihydrofolate + NADPH + H+ (R00939, EC 1.5.1.3). Catalysed by dihydrofolate reductase: UWK_01490.
5,10-Methylenetetrahydrofolate <=> Tetrahydrofolate. 5,10-Methylenetetrahydrofolate + dUMP + NADPH + H+ <=> Tetrahydrofolate + dTMP + NADP+ (R06613, EC 2.1.1.148). Catalysed by thymidylate synthase (FAD): UWK_02359.
5,10-Methylenetetrahydrofolate => 5-Methyltetrahydrofolate. 5-Methyltetrahydrofolate + NAD+ <=> 5,10-Methylenetetrahydrofolate + NADH + H+ (R07168, EC 1.5.1.54). Catalysed by methylenetetrahydrofolate reductase (NADH): UWK_02926, UWK_02376, UWK_03163.
Folinic acid => 5,10-Methenyltetrahydrofolate. ATP + Folinic acid + H+ <=> ADP + Orthophosphate + 5,10-Methenyltetrahydrofolate (R02301, EC 6.3.3.2). Catalysed by 5-formyltetrahydrofolate cyclo-ligase: UWK_01081.
5,10-Methenyltetrahydrofolate => Tetrahydrofolate. 5'-Phosphoribosylglycinamide + 5,10-Methenyltetrahydrofolate + H2O <=> 5'-Phosphoribosyl-N-formylglycinamide + Tetrahydrofolate (R04326, EC 2.1.2.2). Catalysed by phosphoribosylglycinamide formyltransferase 1: UWK_02923.
10-Formyltetrahydrofolate => Tetrahydrofolate. L-Methionyl-tRNA + 10-Formyltetrahydrofolate <=> Tetrahydrofolate + N-Formylmethionyl-tRNA (R03940, EC 2.1.2.9). Catalysed by methionyl-tRNA formyltransferase: UWK_00824.
10-Formyltetrahydrofolate <=> Tetrahydrofolate. 10-Formyltetrahydrofolate + 5'-Phosphoribosylglycinamide <=> Tetrahydrofolate + 5'-Phosphoribosyl-N-formylglycinamide (R04325, EC 2.1.2.2). Catalysed by phosphoribosylglycinamide formyltransferase 1: UWK_02923.
10-Formyltetrahydrofolate <=> Tetrahydrofolate. 10-Formyltetrahydrofolate + 1-(5'-Phosphoribosyl)-5-amino-4-imidazolecarboxamide <=> Tetrahydrofolate + 1-(5'-Phosphoribosyl)-5-formamido-4-imidazolecarboxamide (R04560, EC 2.1.2.3). Catalysed by phosphoribosylaminoimidazolecarboxamide formyltransferase / IMP cyclohydrolase: UWK_01891.
Folate => Tetrahydrofolate. Tetrahydrofolate + 2 NAD+ <=> Folate + 2 NADH + 2 H+ (R00937, EC 1.5.1.3). Catalysed by dihydrofolate reductase: UWK_01490.
Folate => Tetrahydrofolate. Tetrahydrofolate + 2 NADP+ <=> Folate + 2 NADPH + 2 H+ (R00940, EC 1.5.1.3). Catalysed by dihydrofolate reductase: UWK_01490.
Folate <=> Dihydrofolate. Dihydrofolate + NAD+ <=> Folate + NADH + H+ (R02235, EC 1.5.1.3). Catalysed by dihydrofolate reductase: UWK_01490.
Folate <=> Dihydrofolate. Dihydrofolate + NADP+ <=> Folate + NADPH + H+ (R02236, EC 1.5.1.3). Catalysed by dihydrofolate reductase: UWK_01490.

Modules complete in this genome:
C1-unit interconversion, prokaryotes (M00140)
